RNA biosynthesis > transcriptional regulation > WRKY transcription factor activity > regulatory protein  (VQ) of WRKY activity
Manihot esculenta, MapMan bin assignment (MapMan store resource 540)

Identifier: 15.5.22.2
Parent bin: RNA biosynthesis > transcriptional regulation > WRKY transcription factor activity

Genes assigned to this bin (7):
- LOC110602672 (VQ motif-containing protein 19)
- LOC110602889 (VQ motif-containing protein 4)
- LOC110605346 (VQ motif-containing protein 4)
- LOC110609651 (VQ motif-containing protein 9)
- LOC110610492 (VQ motif-containing protein 19)
- LOC110615612 (protein HAIKU1)
- LOC110620454 (protein HAIKU1)
